Organism: Trifolium pratense
Source: MapMan bin assignment (PLAZA 5.0)

Genes assigned to this bin (2):
- TPR.G6607
- TPR.G7913

MapMan bin: Lipid metabolism > lipid degradation > phospholipase activities > phospholipase D activities > phospholipase D (PLD-epsilon)
Identifier: 5.7.2.4.4
Parent bin: Lipid metabolism > lipid degradation > phospholipase activities > phospholipase D activities
